Organism: Streptomyces angustmyceticus. Proteins placed by automatic annotation (unreviewed entries).

Member: trehalose-phosphatase (EC 3.1.3.12). Genes: San01_39500 (A0A5J4LB73)
  alpha,alpha-trehalose 6-phosphate + H2O = alpha,alpha-trehalose + phosphate [RHEA:23420]
Other members. Genes: San01_10950 (A0A5J4LD76)

Pathway: trehalose biosynthesis (glycan biosynthesis) in Streptomyces angustmyceticus.
